# Sulfur relay system - Pseudomonas thivervalensis
KEGG pathway pthv04122
Organism: Pseudomonas thivervalensis (Prokaryotes > Bacteria > other Gammaproteobacteria > Pseudomonas)
Genes are placed on KEGG's reference pathway by orthology. The organism may not use every step.
Only part of this genome's gene assignments is listed here.
Class: Genetic Information Processing > Folding, sorting and degradation

[Genes]
- moaD (CE140_22375): sulfur-carrier protein [K03636]
- moaC (CE140_22380): cyclic pyranopterin monophosphate synthase [K03637; EC 4.6.1.17]
- moaB (CE140_04045): molybdopterin adenylyltransferase [K03638; EC 2.7.7.75]
- moaB (CE140_11095): molybdopterin adenylyltransferase [K03638; EC 2.7.7.75]
- dsrH (CE140_01360): tRNA 2-thiouridine synthesizing protein B [K07237]
